Organism: Nitrospirillum amazonense. Proteins placed by automatic annotation (unreviewed entries).

Sub-pathway: (S)-tetrahydrodipicolinate from L-aspartate
Step 1 of 4: aspartate kinase (EC 2.7.2.4). Genes: FBZ88_113113 (A0A560FQT8), FBZ90_107166 (A0A560H638)
  L-aspartate + ATP = 4-phospho-L-aspartate + ADP [RHEA:23776]
Step 2 of 4: aspartate-semialdehyde dehydrogenase (EC 1.2.1.11). Genes: asd (FBZ88_13520, A0A560EWP6), asd (FBZ88_11367, A0A560FQJ1), asd (FBZ90_107208, A0A560H6A8), asd (FBZ90_102335, A0A560HG10)
  L-aspartate 4-semialdehyde + phosphate + NADP(+) = 4-phospho-L-aspartate + NADPH + H(+) [RHEA:24284]
Step 3 of 4: 4-hydroxy-tetrahydrodipicolinate synthase (EC 4.3.3.7). Genes: dapA (FBZ88_102417, A0A560GAL4), dapA (FBZ90_103421, A0A560HDN6)
  L-aspartate 4-semialdehyde + pyruvate = (2S,4S)-4-hydroxy-2,3,4,5-tetrahydrodipicolinate + H2O + H(+) [RHEA:34171]
Step 4 of 4: 4-hydroxy-tetrahydrodipicolinate reductase (EC 1.17.1.8). Genes: dapB (FBZ88_12315, A0A560FB64), dapB (FBZ90_1278, A0A560GKA1)
  (S)-2,3,4,5-tetrahydrodipicolinate + NADP(+) + H2O = (2S,4S)-4-hydroxy-2,3,4,5-tetrahydrodipicolinate + NADPH + H(+) [RHEA:35331]
  (S)-2,3,4,5-tetrahydrodipicolinate + NAD(+) + H2O = (2S,4S)-4-hydroxy-2,3,4,5-tetrahydrodipicolinate + NADH + H(+) [RHEA:35323]

Sub-pathway: LL-2,6-diaminopimelate from (S)-tetrahydrodipicolinate (succinylase route)
Step 1 of 3: 2,3,4,5-tetrahydropyridine-2,6-dicarboxylate N-succinyltransferase (EC 2.3.1.117). Genes: dapD (FBZ88_113174, A0A560FQV6), dapD (FBZ90_107113, A0A560H5Y9)
  (S)-2,3,4,5-tetrahydrodipicolinate + succinyl-CoA + H2O = (S)-2-succinylamino-6-oxoheptanedioate + CoA [RHEA:17325]
Step 3 of 3: succinyl-diaminopimelate desuccinylase (EC 3.5.1.18). Genes: dapE (FBZ88_113173, A0A560FQW3), dapE (FBZ90_107114, A0A560H624)
  N-succinyl-(2S,6S)-2,6-diaminopimelate + H2O = (2S,6S)-2,6-diaminopimelate + succinate [RHEA:22608]

Sub-pathway: DL-2,6-diaminopimelate from LL-2,6-diaminopimelate
Step 1 of 1: diaminopimelate epimerase (EC 5.1.1.7). Genes: dapF (FBZ88_12587, A0A560F712), dapF (FBZ90_102352, A0A560HJ06)
  (2S,6S)-2,6-diaminopimelate = meso-2,6-diaminopimelate [RHEA:15393]

Sub-pathway: L-lysine from DL-2,6-diaminopimelate
Step 1 of 1: diaminopimelate decarboxylase (EC 4.1.1.20). Genes: lysA (FBZ88_12657, A0A560F682), lysA (FBZ90_10727, A0A560H5R9)
  meso-2,6-diaminopimelate + H(+) = L-lysine + CO2 [RHEA:15101]

Pathway: L-lysine biosynthesis via DAP pathway (amino-acid biosynthesis) in Nitrospirillum amazonense.
